Organism: Saccharothrix syringae. Proteins placed by automatic annotation (unreviewed entries).

Sub-pathway: FMN from riboflavin (ATP route)
Step 1 of 1: riboflavin kinase (EC 2.7.1.26); FAD synthase (EC 2.7.7.2). Genes: EKG83_39110 (A0A5Q0H9M3)
  riboflavin + ATP = FMN + ADP + H(+) [RHEA:14357]
  FMN + ATP + H(+) = FAD + diphosphate [RHEA:17237]

Pathway: FMN biosynthesis (cofactor biosynthesis) in Saccharothrix syringae.
